# Proteasome - Methanohalobium evestigatum
KEGG pathway mev03050
Organism: Methanohalobium evestigatum (Prokaryotes > Archaea > Methanobacteriota > Methanohalobium)
Genes are placed on KEGG's reference pathway by orthology. The organism may not use every step.
Class: Genetic Information Processing > Folding, sorting and degradation

Genes
* Metev_0123: 26S proteasome subunit P45 family [K03420]
* Metev_0405: 26S proteasome subunit P45 family [K03420]
* Metev_0602: proteasome endopeptidase complex, alpha subunit [K03432; EC 3.4.25.1]
* Metev_0414: proteasome endopeptidase complex, beta subunit [K03433; EC 3.4.25.1]
